A KEGG organism pathway
Organism: Luteitalea pratensis (Prokaryotes > Bacteria > Acidobacteriota > Luteitalea)
Genes are placed on KEGG's reference pathway by orthology. The organism may not use every step.

## Reactions
sn-Glycerol 3-phosphate => 1-Acyl-sn-glycerol 3-phosphate. sn-Glycerol 3-phosphate + Acyl-CoA <=> 1-Acyl-sn-glycerol 3-phosphate + CoA (R00851, EC 2.3.1.15). Catalysed by glycerol-3-phosphate O-acyltransferase: plsB (LuPra_05592).
1-Acyl-sn-glycerol 3-phosphate => Phosphatidate. Phosphatidate + CoA <=> 1-Acyl-sn-glycerol 3-phosphate + Acyl-CoA (R02241, EC 2.3.1.51). Catalysed by 1-acyl-sn-glycerol-3-phosphate acyltransferase: plsC_1 (LuPra_03011), plsC_2 (LuPra_04909).
Glycerol => sn-Glycerol 3-phosphate. ATP + Glycerol <=> ADP + sn-Glycerol 3-phosphate (R00847, EC 2.7.1.30). Catalysed by glycerol kinase: glpK (LuPra_01139).
Acyl phosphate + sn-Glycerol 3-phosphate => 1-Acyl-sn-glycerol 3-phosphate. Acyl phosphate + sn-Glycerol 3-phosphate <=> 1-Acyl-sn-glycerol 3-phosphate + Orthophosphate (R12241, EC 2.3.1.275). Catalysed by acyl phosphate:glycerol-3-phosphate acyltransferase: plsY (LuPra_04228).
1,2-Diacyl-sn-glycerol => Phosphatidate. ATP + 1,2-Diacyl-sn-glycerol <=> ADP + Phosphatidate (R02240, EC 2.7.1.107). Catalysed by diacylglycerol kinase (ATP): dagK (LuPra_03980), bmrU (LuPra_06190).
Digalactosyl-diacylglycerol => 1,2-Diacyl-3-beta-D-galactosyl-sn-glycerol. Digalactosyl-diacylglycerol + H2O <=> 1,2-Diacyl-3-beta-D-galactosyl-sn-glycerol + D-Galactose (R04470, EC 3.2.1.22). Catalysed by alpha-galactosidase: melA (LuPra_05374).
D-Glycerate => 2-Phospho-D-glycerate. D-Glycerate + ATP <=> 2-Phospho-D-glycerate + ADP (R08572, EC 2.7.1.165). Catalysed by glycerate 2-kinase: ttuD (LuPra_04253).
Glycerol <=> D-Glyceraldehyde. Glycerol + NADP+ <=> D-Glyceraldehyde + NADPH + H+ (R01041, EC 1.1.1.2). Catalysed by alcohol dehydrogenase (NADP+): yahK (LuPra_04035).
Acyl-[acyl-carrier protein] => Acyl phosphate. Acyl-[acyl-carrier protein] + Orthophosphate <=> Acyl phosphate + Acyl-carrier protein (R12240, EC 2.3.1.274). Catalysed by phosphate acyltransferase: plsX (LuPra_04428).

The pathway described above: Glycerolipid metabolism - Luteitalea pratensis
KEGG pathway abac00561
Class: Metabolism > Lipid metabolism
